A KEGG organism pathway
Organism: Bremerella sp. P1 (Prokaryotes > Bacteria > Planctomycetota > Bremerella)
The steps and any description are KEGG's general ones. This genome's genes are matched to them by orthology.

Genes
  rpoB (PSR63_14055): DNA-directed RNA polymerase subunit beta [K03043; EC 2.7.7.6]
  rpoC (PSR63_14060): DNA-directed RNA polymerase subunit beta' [K03046; EC 2.7.7.6]
  PSR63_01975: DNA-directed RNA polymerase subunit alpha C-terminal domain-containing protein [K03040; EC 2.7.7.6]
  PSR63_14215: DNA-directed RNA polymerase subunit alpha [K03040; EC 2.7.7.6]
  PSR63_20455: DNA-directed RNA polymerase subunit omega [K03060; EC 2.7.7.6]

The pathway described above: RNA polymerase - Bremerella sp. P1
KEGG pathway brem03020
Class: Genetic Information Processing > Transcription
